Organism: Paenisporosarcina cavernae. Proteins placed by automatic annotation (unreviewed entries).

Sub-pathway: isopentenyl diphosphate from 1-deoxy-D-xylulose 5-phosphate
Step 1 of 6: 1-deoxy-D-xylulose-5-phosphate reductoisomerase (EC 1.1.1.267). Genes: dxr (D3873_05030, A0A385YRZ8)
  2-C-methyl-D-erythritol 4-phosphate + NADP(+) = 1-deoxy-D-xylulose 5-phosphate + NADPH + H(+) [RHEA:13717]
Step 2 of 6: 2-C-methyl-D-erythritol 4-phosphate cytidylyltransferase (EC 2.7.7.60). Genes: ispD (D3873_12690, A0A385YXJ2)
  2-C-methyl-D-erythritol 4-phosphate + CTP + H(+) = 4-CDP-2-C-methyl-D-erythritol + diphosphate [RHEA:13429]
Step 3 of 6: 4-(cytidine 5'-diphospho)-2-C-methyl-D-erythritol kinase (EC 2.7.1.148). Genes: ispE (D3873_13135, A0A385YVH2)
  4-CDP-2-C-methyl-D-erythritol + ATP = 4-CDP-2-C-methyl-D-erythritol 2-phosphate + ADP + H(+) [RHEA:18437]
Step 4 of 6: 2-C-methyl-D-erythritol 2,4-cyclodiphosphate synthase (EC 4.6.1.12). Genes: ispF (D3873_12685, A0A385YVC4)
  4-CDP-2-C-methyl-D-erythritol 2-phosphate = 2-C-methyl-D-erythritol 2,4-cyclic diphosphate + CMP [RHEA:23864]
Step 5 of 6: (E)-4-hydroxy-3-methylbut-2-enyl-diphosphate synthase (flavodoxin) (EC 1.17.7.3). Genes: ispG (D3873_06710, A0A385YS54)
  (2E)-4-hydroxy-3-methylbut-2-enyl diphosphate + oxidized [flavodoxin] + H2O + 2 H(+) = 2-C-methyl-D-erythritol 2,4-cyclic diphosphate + reduced [flavodoxin] [RHEA:43604]
Step 6 of 6: 4-hydroxy-3-methylbut-2-enyl diphosphate reductase (EC 1.17.7.4). Genes: ispH (D3873_06755, A0A385YV80)
  isopentenyl diphosphate + 2 oxidized [2Fe-2S]-[ferredoxin] + H2O = (2E)-4-hydroxy-3-methylbut-2-enyl diphosphate + 2 reduced [2Fe-2S]-[ferredoxin] + 2 H(+) [RHEA:24488]
  dimethylallyl diphosphate + 2 oxidized [2Fe-2S]-[ferredoxin] + H2O = (2E)-4-hydroxy-3-methylbut-2-enyl diphosphate + 2 reduced [2Fe-2S]-[ferredoxin] + 2 H(+) [RHEA:24825]

Pathway: isopentenyl diphosphate biosynthesis via DXP pathway (isoprenoid biosynthesis) in Paenisporosarcina cavernae.
